One subsystem of Path2Models BMID000000142829, a genome-scale metabolic model of Methanosaeta harundinacea (strain 6Ac): 9 reactions and 12 genes.
The model assigns no subsystems; reactions are grouped by the KEGG pathway of their KEGG reaction, so a group may be only a fragment of its pathway. Arrows are two-way because the pipeline did not curate directions.

1. isocitrate hydro-lyase (cis-aconitate-forming), EC 4.2.1.3
   H2O + cis-aconitate(3-) <-> isocitrate(3-)  (intracellular)
   Genes: MHAR_RS03835
   KEGG R01900

2. citrate hydro-lyase (cis-aconitate-forming), EC 4.2.1.3, 4.2.1.4
   H2O + cis-aconitate(3-) <-> citrate  (intracellular)
   Genes: MHAR_RS03835
   KEGG R01325

3. acetyl-CoA:oxaloacetate C-acetyltransferase (thioester-hydrolysing), EC 2.3.3.1, 2.3.3.3, 4.1.3.7
   H2O + acetyl-CoA(4-) + oxaloacetate <-> H(+) + CoA + citrate  (intracellular)
   Genes: MHAR_RS09385 or MHAR_RS09395 or MHAR_RS07815
   KEGG R00351

4. Acetyl-CoA:acetyl-CoA C-acetyltransferase, EC 2.3.1.16, 2.3.1.9
   CoA + acetoacetyl-CoA(4-) <-> 2 acetyl-CoA(4-)  (intracellular)
   Genes: MHAR_RS10630
   KEGG R00238

5. L-Glutamate:ammonia ligase (ADP-forming), EC 6.3.1.2
   H(+) + L-glutamine zwitterion + ADP + phosphate <-> NH4(+) + ATP + L-glutamate  (intracellular)
   Genes: glnA or MHAR_RS09960
   KEGG R00253

6. Formate:NAD+ oxidoreductase, EC 1.2.1.2
   formate + NAD(+) <-> NADH(2-) + CO(2)  (intracellular)
   Genes: MHAR_RS01655 or fdhF or fdhF or fdhF or fdhF or fdhF
   KEGG R00519

7. D-Ribulose 1,5-bisphosphate oxygenase, EC 4.1.1.-, 4.1.1.39
   2 H(+) + 3-phospho-D-glycerate + 2-phosphonatoglycolate(3-) <-> D-ribulose 1,5-bisphosphate(4-) + dioxygen  (intracellular)
   Genes: MHAR_RS11500 or MHAR_RS01045
   KEGG R03140

8. 5,10-Methylenetetrahydrofolate:glycine hydroxymethyltransferase, EC 2.1.2.1
   (6R)-5,10-methylenetetrahydrofolate + H2O + glycine <-> L-serine + (6S)-5,6,7,8-tetrahydrofolate  (intracellular)
   Genes: glyA
   KEGG R00945

9. L-Serine:glyoxylate aminotransferase, EC 2.6.1.45
   L-serine + glyoxylate <-> glycine + 3-hydroxypyruvate  (intracellular)
   Genes: glyA
   KEGG R00588

Subsystem: Glyoxylate and dicarboxylate metabolism